A KEGG organism pathway
Organism: Candidatus Nitrososphaera gargensis (Prokaryotes > Archaea > Nitrososphaerota > Nitrososphaera)
Projected from a reference pathway through KEGG orthologs, so not all of it need apply to this organism.

Reactions:
* 2-Oxo-2,3-dihydrofuran-5-acetate => 3-Oxoadipate. 2-Oxo-2,3-dihydrofuran-5-acetate + H2O <=> 3-Oxoadipate (R02991, EC 3.1.1.24). Catalysed by 3-oxoadipate enol-lactonase: Ngar_c30910.
* Catechol => 2-Hydroxymuconate semialdehyde. Catechol + Oxygen <=> 2-Hydroxymuconate semialdehyde (R00816, EC 1.13.11.2). Catalysed by catechol 2,3-dioxygenase: Ngar_c31130.
* 2-Hydroxymuconate <=> gamma-Oxalocrotonate (R03966, EC 5.3.2.6). Catalysed by 4-oxalocrotonate tautomerase: Ngar_c00120, Ngar_c01270.
* Acetoacetyl-CoA => Acetyl-CoA. 2 Acetyl-CoA <=> CoA + Acetoacetyl-CoA (R00238, EC 2.3.1.9). Catalysed by acetyl-CoA C-acetyltransferase: Ngar_c00180, Ngar_c17490.
* 3-Sulfocatechol => 2-Hydroxymuconate. 3-Sulfocatechol + Oxygen + H2O <=> 2-Hydroxymuconate + Sulfite (R07795, EC 1.13.11.2). Catalysed by catechol 2,3-dioxygenase: Ngar_c31130.

This pathway is Benzoate degradation - Candidatus Nitrososphaera gargensis.
KEGG pathway nga00362
Class: Metabolism > Xenobiotics biodegradation and metabolism
